L-phenylalanine degradation in Cupriavidus agavae

Class: Amino-acid degradation. Proteins placed by automatic annotation (unreviewed entries).

Sub-pathway: acetoacetate and fumarate from L-phenylalanine
Step 1 of 6: phenylalanine 4-monooxygenase (EC 1.14.16.1). Genes: EV147_2822 (A0A4Q7RY97)
  (6R)-L-erythro-5,6,7,8-tetrahydrobiopterin + L-phenylalanine + O2 = (4aS,6R)-4a-hydroxy-L-erythro-5,6,7,8-tetrahydrobiopterin + L-tyrosine [RHEA:20273]
Step 4 of 6: homogentisate 1,2-dioxygenase (EC 1.13.11.5). Genes: hmgA (EV147_2496, A0A4Q7RZH3)
  homogentisate + O2 = 4-maleylacetoacetate + H(+) [RHEA:15449]

Not placed at a step:
Other members. Genes: EV147_2495 (A0A4Q7S1Z2)
